Organism: Gordonia sihwensis NBRC 108236. Proteins placed by automatic annotation (unreviewed entries).

Member: D-alanine--D-alanine ligase (EC 6.3.2.4). Genes: ddl (GSI01S_28_00140, L7LLP0)
  2 D-alanine + ATP = D-alanyl-D-alanine + ADP + phosphate + H(+) [RHEA:11224]
Member: UDP-N-acetylmuramate dehydrogenase (EC 1.3.1.98). Genes: murB (GSI01S_26_00110, L7LM44)
  UDP-N-acetyl-alpha-D-muramate + NADP(+) = UDP-N-acetyl-3-O-(1-carboxyvinyl)-alpha-D-glucosamine + NADPH + H(+) [RHEA:12248]
Member: UDP-N-acetylmuramoyl-L-alanine--D-glutamate ligase (EC 6.3.2.9). Genes: murD (GSI01S_06_01670, L7LFY1)
  UDP-N-acetyl-alpha-D-muramoyl-L-alanine + D-glutamate + ATP = UDP-N-acetyl-alpha-D-muramoyl-L-alanyl-D-glutamate + ADP + phosphate + H(+) [RHEA:16429]
Member: UDP-N-acetylglucosamine 1-carboxyvinyltransferase (EC 2.5.1.7). Genes: murA (GSI01S_14_00080, L7LLN6)
  phosphoenolpyruvate + UDP-N-acetyl-alpha-D-glucosamine = UDP-N-acetyl-3-O-(1-carboxyvinyl)-alpha-D-glucosamine + phosphate [RHEA:18681]
Member: UDP-N-acetylmuramate--L-alanine ligase (EC 6.3.2.8). Genes: murC (GSI01S_06_01700, L7LIZ2)
  UDP-N-acetyl-alpha-D-muramate + L-alanine + ATP = UDP-N-acetyl-alpha-D-muramoyl-L-alanine + ADP + phosphate + H(+) [RHEA:23372]
Member: UDP-N-acetylmuramoyl-L-alanyl-D-glutamate--2,6-diaminopimelate ligase (EC 6.3.2.13). Genes: murE (GSI01S_06_01650, L7LIY7)
  UDP-N-acetyl-alpha-D-muramoyl-L-alanyl-D-glutamate + meso-2,6-diaminopimelate + ATP = UDP-N-acetyl-alpha-D-muramoyl-L-alanyl-gamma-D-glutamyl-meso-2,6-diaminopimelate + ADP + phosphate + H(+) [RHEA:23676]
Member: peptidoglycan glycosyltransferase (EC 2.4.99.28). Genes: ftsW (GSI01S_06_01680, L7LH20)
  [GlcNAc-(1->4)-Mur2Ac(oyl-L-Ala-gamma-D-Glu-L-Lys-D-Ala-D-Ala)](n)-di-trans,octa-cis-undecaprenyl diphosphate + beta-D-GlcNAc-(1->4)-Mur2Ac(oyl-L-Ala-gamma-D-Glu-L-Lys-D-Ala-D-Ala)-di-trans,octa-cis-undecaprenyl diphosphate = [GlcNAc-(1->4)-Mur2Ac(oyl-L-Ala-gamma-D-Glu-L-Lys-D-Ala-D-Ala)](n+1)-di-trans,octa-cis-undecaprenyl diphosphate + di-trans,octa-cis-undecaprenyl diphosphate + H(+) [RHEA:23708]
Member: UDP-N-acetylmuramoyl-tripeptide--D-alanyl-D-alanine ligase (EC 6.3.2.10). Genes: murF (GSI01S_28_00130, L7LMF8)
  D-alanyl-D-alanine + UDP-N-acetyl-alpha-D-muramoyl-L-alanyl-gamma-D-glutamyl-meso-2,6-diaminopimelate + ATP = UDP-N-acetyl-alpha-D-muramoyl-L-alanyl-gamma-D-glutamyl-meso-2,6-diaminopimeloyl-D-alanyl-D-alanine + ADP + phosphate + H(+) [RHEA:28374]
Member: phospho-N-acetylmuramoyl-pentapeptide-transferase (EC 2.7.8.13). Genes: mraY (GSI01S_06_01660, L7LGL2)
  UDP-N-acetyl-alpha-D-muramoyl-L-alanyl-gamma-D-glutamyl-meso-2,6-diaminopimeloyl-D-alanyl-D-alanine + di-trans,octa-cis-undecaprenyl phosphate = di-trans,octa-cis-undecaprenyl diphospho-N-acetyl-alpha-D-muramoyl-L-alanyl-D-glutamyl-meso-2,6-diaminopimeloyl-D-alanyl-D-alanine + UMP [RHEA:28386]
Member: undecaprenyldiphospho-muramoylpentapeptide beta-N-acetylglucosaminyltransferase (EC 2.4.1.227). Genes: murG (GSI01S_06_01690, L7LIV2)
  di-trans,octa-cis-undecaprenyl diphospho-N-acetyl-alpha-D-muramoyl-L-alanyl-D-glutamyl-meso-2,6-diaminopimeloyl-D-alanyl-D-alanine + UDP-N-acetyl-alpha-D-glucosamine = di-trans,octa-cis-undecaprenyl diphospho-[N-acetyl-alpha-D-glucosaminyl-(1->4)]-N-acetyl-alpha-D-muramoyl-L-alanyl-D-glutamyl-meso-2,6-diaminopimeloyl-D-alanyl-D-alanine + UDP + H(+) [RHEA:31227]
Member: lipid II isoglutaminyl synthase (glutamine-hydrolyzing) (EC 6.3.5.13); glutaminase (EC 3.5.1.2). Genes: gatD (GSI01S_27_00470, L7LPN6)
  beta-D-GlcNAc-(1->4)-Mur2Ac(oyl-L-Ala-gamma-D-Glu-L-Lys-D-Ala-D-Ala)-di-trans,octa-cis-undecaprenyl diphosphate + L-glutamine + ATP + H2O = beta-D-GlcNAc-(1->4)-Mur2Ac(oyl-L-Ala-D-isoglutaminyl-L-Lys-D-Ala-D-Ala)-di-trans,octa-cis-undecaprenyl diphosphate + L-glutamate + ADP + phosphate + H(+) [RHEA:57928]
  L-glutamine + H2O = L-glutamate + NH4(+) [RHEA:15889]
Member: lipid II isoglutaminyl synthase (glutamine-hydrolyzing) (EC 6.3.5.13). Genes: murT (GSI01S_27_00460, L7LPF9)
  beta-D-GlcNAc-(1->4)-Mur2Ac(oyl-L-Ala-gamma-D-Glu-L-Lys-D-Ala-D-Ala)-di-trans,octa-cis-undecaprenyl diphosphate + L-glutamine + ATP + H2O = beta-D-GlcNAc-(1->4)-Mur2Ac(oyl-L-Ala-D-isoglutaminyl-L-Lys-D-Ala-D-Ala)-di-trans,octa-cis-undecaprenyl diphosphate + L-glutamate + ADP + phosphate + H(+) [RHEA:57928]
  beta-D-GlcNAc-(1->4)-Mur2Ac(oyl-L-Ala-gamma-D-O-P-Glu-L-Lys-D-Ala-D-Ala)-di-trans,octa-cis-undecaprenyl diphosphate + NH4(+) = beta-D-GlcNAc-(1->4)-Mur2Ac(oyl-L-Ala-D-isoglutaminyl-L-Lys-D-Ala-D-Ala)-di-trans,octa-cis-undecaprenyl diphosphate + phosphate + H(+) [RHEA:57932]
  beta-D-GlcNAc-(1->4)-Mur2Ac(oyl-L-Ala-gamma-D-Glu-L-Lys-D-Ala-D-Ala)-di-trans,octa-cis-undecaprenyl diphosphate + ATP = beta-D-GlcNAc-(1->4)-Mur2Ac(oyl-L-Ala-gamma-D-O-P-Glu-L-Lys-D-Ala-D-Ala)-di-trans,octa-cis-undecaprenyl diphosphate + ADP [RHEA:59488]
Other members. Genes: GSI01S_15_00990 (L7LK22), GSI01S_15_00120 (L7LM77), GSI01S_17_00100 (L7LN03), GSI01S_36_00100 (L7LN18), GSI01S_41_00400 (L7LPB2)

Pathway: peptidoglycan biosynthesis (cell wall biogenesis) in Gordonia sihwensis NBRC 108236.
